Organism: Anaerococcus porci. Proteins placed by automatic annotation (unreviewed entries).

Other members. Genes: FYJ26_09510 (A0A6N7VUT6)

Pathway: siroheme biosynthesis (porphyrin-containing compound metabolism) in Anaerococcus porci.
